Lipoprotein biosynthesis (N-acyl transfer) in Microbacterium kyungheense

Class: Protein modification. Proteins placed by automatic annotation (unreviewed entries).

Member: apolipoprotein N-acyltransferase (EC 2.3.1.269). Genes: lnt (FB391_2444, A0A543F3H7)
  N-terminal S-1,2-diacyl-sn-glyceryl-L-cysteinyl-[lipoprotein] + a glycerophospholipid = N-acyl-S-1,2-diacyl-sn-glyceryl-L-cysteinyl-[lipoprotein] + a 2-acyl-sn-glycero-3-phospholipid + H(+) [RHEA:48228]
